A KEGG organism pathway
Organism: Candidatus Promineifilum breve (Prokaryotes > Bacteria > Chloroflexota > Promineifilum)
The steps and any description are KEGG's general ones. This genome's genes are matched to them by orthology.

## Reaction sequence 1
1) Acetyl-CoA + Oxaloacetate <=> Citrate. Citrate + CoA <=> Acetyl-CoA + H2O + Oxaloacetate (R00351, EC 2.3.3.1). Catalysed by citrate synthase: citZ (CFX0092_A0247).
2) Citrate <=> Isocitrate. Citrate <=> cis-Aconitate + H2O (R01325, EC 4.2.1.3). Catalysed by aconitate hydratase: acnA (CFX0092_A0816). Then: Isocitrate <=> cis-Aconitate + H2O (R01900, EC 4.2.1.3). Catalysed by aconitate hydratase: acnA. Alternatively: Citrate <=> Isocitrate (R01324, EC 4.2.1.3). Catalysed by aconitate hydratase: acnA.
3) Isocitrate => 2-Oxoglutarate. Isocitrate + NADP+ <=> Oxalosuccinate + NADPH + H+ (R01899, EC 1.1.1.42). Catalysed by isocitrate dehydrogenase: icd (CFX0092_A1604). Then: Oxalosuccinate <=> 2-Oxoglutarate + CO2 (R00268, EC 1.1.1.42). Catalysed by isocitrate dehydrogenase: icd. Alternatively: Isocitrate + NADP+ <=> 2-Oxoglutarate + CO2 + NADPH + H+ (R00267, EC 1.1.1.42). Catalysed by isocitrate dehydrogenase: icd. Alternatively: Isocitrate + NAD+ <=> 2-Oxoglutarate + CO2 + NADH + H+ (R00709, EC 1.1.1.41). Catalysed by isocitrate dehydrogenase (NAD+): CFX0092_A3106.
4) 2-Oxoglutarate + Enzyme N6-(lipoyl)lysine => [Dihydrolipoyllysine-residue succinyltransferase] S-succinyldihydrolipoyllysine. 2-Oxoglutarate + Thiamin diphosphate <=> 3-Carboxy-1-hydroxypropyl-ThPP + CO2 (R00621, EC 1.2.4.2). Catalysed by 2-oxoglutarate dehydrogenase E1 component: sucA (CFX0092_A3653). Then: 3-Carboxy-1-hydroxypropyl-ThPP + Enzyme N6-(lipoyl)lysine <=> [Dihydrolipoyllysine-residue succinyltransferase] S-succinyldihydrolipoyllysine + Thiamin diphosphate (R03316, EC 1.2.4.2). Catalysed by 2-oxoglutarate dehydrogenase E1 component: sucA. Alternatively: 2-Oxoglutarate + Enzyme N6-(lipoyl)lysine <=> [Dihydrolipoyllysine-residue succinyltransferase] S-succinyldihydrolipoyllysine + CO2 (R01700, EC 1.2.4.2). Catalysed by 2-oxoglutarate dehydrogenase E1 component: sucA.
5) [Dihydrolipoyllysine-residue succinyltransferase] S-succinyldihydrolipoyllysine <=> Succinyl-CoA + Enzyme N6-(dihydrolipoyl)lysine. Succinyl-CoA + Enzyme N6-(dihydrolipoyl)lysine <=> CoA + [Dihydrolipoyllysine-residue succinyltransferase] S-succinyldihydrolipoyllysine (R02570, EC 2.3.1.61). Catalysed by 2-oxoglutarate dehydrogenase E2 component (dihydrolipoamide succinyltransferase): sucB (CFX0092_A3652).
6) Enzyme N6-(dihydrolipoyl)lysine <=> Enzyme N6-(lipoyl)lysine. Enzyme N6-(dihydrolipoyl)lysine + NAD+ <=> Enzyme N6-(lipoyl)lysine + NADH + H+ (R07618, EC 1.8.1.4). Catalysed by dihydrolipoyl dehydrogenase: lpd (CFX0092_A1710).
  Alternative to steps 4-5: 2-Oxoglutarate <=> Succinyl-CoA. 2 Reduced ferredoxin + Succinyl-CoA + CO2 + 2 H+ <=> 2 Oxidized ferredoxin + 2-Oxoglutarate + CoA (R01197, EC 1.2.7.11, 1.2.7.3). Catalysed by 2-oxoglutarate/2-oxoacid ferredoxin oxidoreductase subunit alpha: vorB (CFX0092_A0464), korA (CFX0092_A1555), CFX0092_A1558; 2-oxoglutarate/2-oxoacid ferredoxin oxidoreductase subunit beta: CFX0092_A0465, korB (CFX0092_A1556), CFX0092_A1559; 2-oxoglutarate ferredoxin oxidoreductase subunit delta: CFX0092_A0463; 2-oxoglutarate ferredoxin oxidoreductase subunit gamma: CFX0092_A0467.
7) Succinyl-CoA <=> Succinate. ATP + Succinate + CoA <=> ADP + Orthophosphate + Succinyl-CoA (R00405, EC 6.2.1.5). Catalysed by succinyl-CoA synthetase alpha subunit: sucD (CFX0092_A0667); succinyl-CoA synthetase beta subunit: sucC (CFX0092_A0668).
8) Succinate <=> Fumarate. Quinone + Succinate <=> Hydroquinone + Fumarate (R02164, EC 1.3.5.1). Catalysed by succinate dehydrogenase flavoprotein subunit: sdhA (CFX0092_A0565); succinate dehydrogenase iron-sulfur subunit: sdhB (CFX0092_A0566), CFX0092_A1888; succinate dehydrogenase cytochrome b subunit: CFX0092_A0563, CFX0092_A1889; succinate dehydrogenase membrane anchor subunit: CFX0092_A0564, CFX0092_A1890.
9) Fumarate <=> (S)-Malate. (S)-Malate <=> Fumarate + H2O (R01082, EC 4.2.1.2). Catalysed by fumarate hydratase, class II: CFX0092_A1410.
10) (S)-Malate <=> Oxaloacetate. (S)-Malate + NAD+ <=> Oxaloacetate + NADH + H+ (R00342, EC 1.1.1.37). Catalysed by malate dehydrogenase: mdh (CFX0092_A1712).

## Reaction sequence 2
1) Pyruvate + Thiamin diphosphate => 2-(alpha-Hydroxyethyl)thiamine diphosphate. Pyruvate + Thiamin diphosphate <=> 2-(alpha-Hydroxyethyl)thiamine diphosphate + CO2 (R00014, EC 1.2.4.1). Catalysed by pyruvate dehydrogenase E1 component subunit alpha: pdhA (CFX0092_A0240); pyruvate dehydrogenase E1 component subunit beta: pdhB (CFX0092_A0239).
2) 2-(alpha-Hydroxyethyl)thiamine diphosphate + Enzyme N6-(lipoyl)lysine <=> [Dihydrolipoyllysine-residue acetyltransferase] S-acetyldihydrolipoyllysine + Thiamin diphosphate (R03270, EC 1.2.4.1). Catalysed by pyruvate dehydrogenase E1 component subunit alpha: pdhA; pyruvate dehydrogenase E1 component subunit beta: pdhB.
3) [Dihydrolipoyllysine-residue acetyltransferase] S-acetyldihydrolipoyllysine <=> Acetyl-CoA + Enzyme N6-(dihydrolipoyl)lysine. Acetyl-CoA + Enzyme N6-(dihydrolipoyl)lysine <=> CoA + [Dihydrolipoyllysine-residue acetyltransferase] S-acetyldihydrolipoyllysine (R02569, EC 2.3.1.12). Catalysed by pyruvate dehydrogenase E2 component (dihydrolipoyllysine-residue acetyltransferase): pdhC (CFX0092_A0238), CFX0092_A1393, CFX0092_A1878.
  Alternative to steps 1-3: Pyruvate => Acetyl-CoA. Pyruvate + CoA + NAD+ <=> Acetyl-CoA + CO2 + NADH + H+ (R00209, EC 1.2.1.104). Catalysed by pyruvate dehydrogenase E1 component subunit alpha: pdhA; pyruvate dehydrogenase E1 component subunit beta: pdhB; dihydrolipoyl dehydrogenase: lpd; pyruvate dehydrogenase E2 component (dihydrolipoyllysine-residue acetyltransferase): pdhC, CFX0092_A1393, CFX0092_A1878. Alternatively: 2 Reduced ferredoxin + Acetyl-CoA + CO2 + 2 H+ <=> 2 Oxidized ferredoxin + Pyruvate + CoA (R01196, EC 1.2.7.1, 1.2.7.11). Catalysed by 2-oxoglutarate/2-oxoacid ferredoxin oxidoreductase subunit alpha: vorB, korA, CFX0092_A1558; 2-oxoglutarate/2-oxoacid ferredoxin oxidoreductase subunit beta: CFX0092_A0465, korB, CFX0092_A1559; pyruvate-ferredoxin/flavodoxin oxidoreductase: CFX0092_A0454. Alternatively: Pyruvate + CoA + Oxidized flavodoxin <=> Acetyl-CoA + CO2 + Reduced flavodoxin (R10866, EC 1.2.8.1). Catalysed by pyruvate-ferredoxin/flavodoxin oxidoreductase: CFX0092_A0454.
4) Enzyme N6-(dihydrolipoyl)lysine <=> Enzyme N6-(lipoyl)lysine. Reaction R07618 (lpd), as in step 6 of reaction sequence 1.

## Further reactions
  Oxaloacetate => Phosphoenolpyruvate. ATP + Oxaloacetate <=> ADP + Phosphoenolpyruvate + CO2 (R00341, EC 4.1.1.49). Catalysed by phosphoenolpyruvate carboxykinase (ATP): pckA (CFX0092_A0091).

This pathway is Citrate cycle (TCA cycle) - Candidatus Promineifilum breve.
KEGG pathway pbf00020
Class: Metabolism > Carbohydrate metabolism

The citrate cycle (TCA cycle, Krebs cycle) is an important aerobic pathway for the final steps of the oxidation of carbohydrates and fatty acids. The cycle starts with acetyl-CoA, the activated form of acetate, derived from glycolysis and pyruvate oxidation for carbohydrates and from beta oxidation of fatty acids. The two-carbon acetyl group in acetyl-CoA is transferred to the four-carbon compound of oxaloacetate to form the six-carbon compound of citrate. In a series of reactions two carbons in citrate are oxidized to CO2 and the reaction pathway supplies NADH for use in the oxidative phosphorylation and other metabolic processes. The pathway also supplies important precursor metabolites including 2-oxoglutarate. At the end of the cycle the remaining four-carbon part is transformed back to oxaloacetate. According to the genome sequence data, many organisms seem to lack genes for the full cycle, but contain genes for specific segments.

## Modules complete in this genome
  Citrate cycle, first carbon oxidation, oxaloacetate => 2-oxoglutarate (M00010)
  Citrate cycle, second carbon oxidation, 2-oxoglutarate => oxaloacetate (M00011)
  Gluconeogenesis, oxaloacetate => fructose-6P (M00003)
  Citrate cycle (TCA cycle, Krebs cycle) (M00009)
  Pyruvate oxidation, pyruvate => acetyl-CoA (M00307)
